One subsystem of EMBL GEMs Nocardia inohanensis NBRC 100128, a genome-scale metabolic model of Nocardia inohanensis NBRC 100128: 10 reactions and 11 genes.
The model file names no subsystems; reactions are grouped by the subsystem or pathway that their identifiers have in BiGG, VMH, KEGG or MetaCyc, so a group may be only a fragment of its pathway.

1. Glucose 6-phosphate dehydrogenase, EC 1.1.1.49
   D-Glucose 6-phosphate + NADP+ <-> 6-phospho-D-glucono-1,5-lactone + H+ + NADPH  (cytosol)
   Genes: WP_067814298.1

2. 6-phosphogluconolactonase, EC 3.1.1.31
   6-phospho-D-glucono-1,5-lactone + H2O -> 6-Phospho-D-gluconate + H+  (cytosol)
   Genes: WP_067814294.1

3. 6-phosphogluconate dehydratase, EC 4.2.1.12
   6-Phospho-D-gluconate -> 2-Dehydro-3-deoxy-D-gluconate 6-phosphate + H2O  (cytosol)
   Genes: WP_067828301.1

4. 2-dehydro-3-deoxy-phosphogluconate aldolase, EC 4.1.2.55
   2-Dehydro-3-deoxy-D-gluconate 6-phosphate -> Glyceraldehyde 3-phosphate + Pyruvate  (cytosol)
   Genes: WP_067829861.1

5. Transaldolase, EC 2.2.1.2
   Glyceraldehyde 3-phosphate + Sedoheptulose 7-phosphate <-> D-Erythrose 4-phosphate + D-Fructose 6-phosphate  (cytosol)
   Genes: WP_067814300.1

6. Transketolase, EC 2.2.1.1
   D-Erythrose 4-phosphate + D-Xylulose 5-phosphate <-> D-Fructose 6-phosphate + Glyceraldehyde 3-phosphate  (cytosol)
   Genes: WP_067814302.1

7. Transketolase, EC 2.2.1.1
   Alpha-D-Ribose 5-phosphate + D-Xylulose 5-phosphate <-> Glyceraldehyde 3-phosphate + Sedoheptulose 7-phosphate  (cytosol)
   Genes: WP_067814302.1

8. Phosphogluconate dehydrogenase, EC 1.1.1.44
   6-Phospho-D-gluconate + NADP+ -> CO2 + NADPH + D-Ribulose 5-phosphate  (cytosol)
   Genes: WP_067822959.1 or WP_067830959.1

9. Ribulose 5-phosphate 3-epimerase, EC 5.1.3.1
   D-Ribulose 5-phosphate <-> D-Xylulose 5-phosphate  (cytosol)
   Genes: WP_067814111.1

10. Ribose-5-phosphate isomerase, EC 5.3.1.6
   Alpha-D-Ribose 5-phosphate <-> D-Ribulose 5-phosphate  (cytosol)
   Genes: WP_067721602.1 or WP_067813228.1

Genes: WP_067829861.1, WP_067828301.1, WP_067814298.1, WP_067822959.1, WP_067830959.1, WP_067814294.1, WP_067814111.1, WP_067721602.1, WP_067813228.1, WP_067814300.1, WP_067814302.1

Subsystem: Pentose phosphate pathway